Organism: Allobranchiibius GilTou73, genome GCF_021391335.1 (Actinomycetota); 14 of 15 orthologous groups of one pathway present.

- NuoB, NADH:ubiquinone oxidoreductase 20 kD subunit (chain B) or related Fe-S oxidoreductase (COG0377; EC 7.1.1.2): LVQ62_RS06575 (WP_179482805.1, 184 aa), LVQ62_RS06770 (WP_233767673.1, 178 aa)
  a ubiquinone + NADH + 5 H(+)(in) = a ubiquinol + NAD(+) + 4 H(+)(out)
- NuoD, NADH:ubiquinone oxidoreductase 49 kD subunit (chain D) (COG0649; EC 7.1.1.2): LVQ62_RS01095 (WP_233763908.1, 386 aa), LVQ62_RS06585 (WP_208053113.1, 451 aa)
  a ubiquinone + NADH + 5 H(+)(in) = a ubiquinol + NAD(+) + 4 H(+)(out)
- NuoK, NADH:ubiquinone oxidoreductase subunit 11 or 4L (chain K) (COG0713; EC 7.1.1.2): LVQ62_RS06620 (WP_179482790.1, 99 aa), LVQ62_RS06795 (WP_179482730.1, 102 aa)
  a ubiquinone + NADH + 5 H(+)(in) = a ubiquinol + NAD(+) + 4 H(+)(out)
- NuoA, NADH:ubiquinone oxidoreductase subunit 3 (chain A) (COG0838; EC 7.1.1.2): LVQ62_RS06570 (WP_179482807.1, 122 aa), LVQ62_RS06765 (WP_233766801.1, 126 aa)
  a ubiquinone + NADH + 5 H(+)(in) = a ubiquinol + NAD(+) + 4 H(+)(out)
- NuoJ, NADH:ubiquinone oxidoreductase subunit 6 (chain J) (COG0839; EC 7.1.1.2): LVQ62_RS06615 (WP_233766739.1, 265 aa), LVQ62_RS06790 (WP_233766805.1, 177 aa)
  a ubiquinone + NADH + 5 H(+)(in) = a ubiquinol + NAD(+) + 4 H(+)(out)
- NuoC, NADH:ubiquinone oxidoreductase 27 kD subunit (chain C) (COG0852; EC 7.1.1.2): LVQ62_RS06580 (WP_233766723.1, 265 aa), LVQ62_RS06775 (WP_179482738.1, 184 aa)
  a ubiquinone + NADH + 5 H(+)(in) = a ubiquinol + NAD(+) + 4 H(+)(out)
- NuoH, NADH:ubiquinone oxidoreductase subunit 1 (chain H) (COG1005; EC 7.1.1.2): LVQ62_RS06605 (WP_179482794.1, 468 aa), LVQ62_RS06780 (WP_179482736.1, 319 aa)
  a ubiquinone + NADH + 5 H(+)(in) = a ubiquinol + NAD(+) + 4 H(+)(out)
- NuoN, NADH:ubiquinone oxidoreductase subunit 2 (chain N) (COG1007; EC 7.1.1.2): LVQ62_RS06635 (WP_255696538.1, 515 aa), LVQ62_RS06815 (WP_233766815.1, 480 aa)
  a ubiquinone + NADH + 5 H(+)(in) = a ubiquinol + NAD(+) + 4 H(+)(out)
- NuoM, NADH:ubiquinone oxidoreductase subunit 4 (chain M) (COG1008; EC 7.1.1.2): LVQ62_RS06630 (WP_233766741.1, 609 aa), LVQ62_RS06810 (WP_233766812.1, 497 aa)
  a ubiquinone + NADH + 5 H(+)(in) = a ubiquinol + NAD(+) + 4 H(+)(out)
- NuoL, Membrane H+-translocase/NADH:ubiquinone oxidoreductase subunit 5 (chain L)/Multisubunit Na+/H+ antiporter, MnhA subunit (COG1009; EC 7.1.1.2): LVQ62_RS06805 (WP_233767675.1, 487 aa)
  a ubiquinone + NADH + 5 H(+)(in) = a ubiquinol + NAD(+) + 4 H(+)(out)
- NuoG, NADH dehydrogenase/NADH:ubiquinone oxidoreductase 75 kD subunit (chain G) (COG1034; EC 7.1.1.2): LVQ62_RS06600 (WP_233766735.1, 833 aa)
  a ubiquinone + NADH + 5 H(+)(in) = a ubiquinol + NAD(+) + 4 H(+)(out)
- NuoI, Formate hydrogenlyase subunit 6/NADH:ubiquinone oxidoreductase 23 kD subunit (chain I) (COG1143; EC 7.1.1.2): LVQ62_RS06610 (WP_233767669.1, 260 aa), LVQ62_RS06785 (WP_233766803.1, 182 aa)
  a ubiquinone + NADH + 5 H(+)(in) = a ubiquinol + NAD(+) + 4 H(+)(out)
- NuoF, NADH:ubiquinone oxidoreductase, NADH-binding 51 kD subunit (chain F) (COG1894; EC 7.1.1.2): LVQ62_RS03670 (WP_233765212.1, 360 aa), LVQ62_RS06595 (WP_233766727.1, 443 aa)
  a ubiquinone + NADH + 5 H(+)(in) = a ubiquinol + NAD(+) + 4 H(+)(out)
- NuoE, NADH:ubiquinone oxidoreductase 24 kD subunit (chain E) (COG1905; EC 7.1.1.2): LVQ62_RS06590 (WP_233766725.1, 281 aa)
  a ubiquinone + NADH + 5 H(+)(in) = a ubiquinol + NAD(+) + 4 H(+)(out)
Not found in this genome: NDUFA12 (COG3761)

Pathway or system: NADH dehydrogenase.
